CMP-3-deoxy-D-manno-octulosonate biosynthesis in Bordetella trematum

Class: Nucleotide-sugar biosynthesis. Proteins placed by automatic annotation (unreviewed entries).

Sub-pathway: CMP-3-deoxy-D-manno-octulosonate from 3-deoxy-D-manno-octulosonate and CTP
Step 1 of 1: 3-deoxy-manno-octulosonate cytidylyltransferase (EC 2.7.7.38). Genes: kdsB (SAMEA3906487_03642, A0A157R276)
  3-deoxy-alpha-D-manno-oct-2-ulosonate + CTP = CMP-3-deoxy-beta-D-manno-octulosonate + diphosphate [RHEA:23448]
